# Glutathione metabolism - Methylocella tundrae
KEGG pathway mtun00480
Organism: Methylocella tundrae (Prokaryotes > Bacteria > Alphaproteobacteria > Methylocella)
Genes are placed on KEGG's reference pathway by orthology. The organism may not use every step.
Class: Metabolism > Metabolism of other amino acids

Glutathione biosynthesis, glutamate => glutathione (module M00118, complete in this genome)
Step 1: L-Glutamate => gamma-L-Glutamyl-L-cysteine. ATP + L-Glutamate + L-Cysteine <=> ADP + Orthophosphate + gamma-L-Glutamyl-L-cysteine (R00894, EC 6.3.2.2). Catalysed by glutamate---cysteine ligase: MTUNDRAET4_2884.
Step 2: gamma-L-Glutamyl-L-cysteine => Glutathione. ATP + gamma-L-Glutamyl-L-cysteine + Glycine <=> ADP + Orthophosphate + Glutathione (R00497, EC 6.3.2.3). Catalysed by glutathione synthase: gshB (MTUNDRAET4_2933).

Further reactions
* 5-Oxoproline => L-Glutamate. ATP + 5-Oxoproline + 2 H2O <=> ADP + Orthophosphate + L-Glutamate (R00251, EC 3.5.2.9). Catalysed by 5-oxoprolinase (ATP-hydrolysing) subunit A: pxpA (MTUNDRAET4_2133); 5-oxoprolinase (ATP-hydrolysing) subunit C: MTUNDRAET4_2131.
* NADPH + Glutathione disulfide => NADP+ + Glutathione. 2 Glutathione + NADP+ <=> Glutathione disulfide + NADPH + H+ (R00115, EC 1.8.1.7). Catalysed by glutathione reductase (NADPH): gor (MTUNDRAET4_0174).
* Glutathione => Glutathione disulfide. Hydrogen peroxide + 2 Glutathione <=> Glutathione disulfide + 2 H2O (R00274, EC 1.11.1.9). Catalysed by glutathione peroxidase: btuE (MTUNDRAET4_2787), gpx (MTUNDRAET4_2788).
* Glutathione => Cys-Gly + L-Glutamate. Glutathione + H2O <=> Cys-Gly + L-Glutamate (R00494, EC 3.4.19.13). Catalysed by gamma-glutamyltranspeptidase / glutathione hydrolase: ggt (MTUNDRAET4_0018).
* Cys-Gly => Glycine + L-Cysteine. Cys-Gly + H2O <=> L-Cysteine + Glycine (R00899, EC 3.4.11.1, 3.4.11.2). Catalysed by leucyl aminopeptidase: MTUNDRAET4_0691, pepA (MTUNDRAET4_3855); aminopeptidase N: pepN (MTUNDRAET4_0254).
* Glutathione + L-Amino acid => (5-L-Glutamyl)-L-amino acid + Cys-Gly. Glutathione + L-Amino acid <=> Cys-Gly + (5-L-Glutamyl)-L-amino acid (R01262, EC 2.3.2.2). Catalysed by gamma-glutamyltranspeptidase / glutathione hydrolase: ggt.
* RX + Glutathione => R-S-Glutathione. RX + Glutathione <=> Halide + R-S-Glutathione (R03522, EC 2.5.1.18). Catalysed by glutathione S-transferase: MTUNDRAET4_0181.1, MTUNDRAET4_0284, MTUNDRAET4_1210, fzlA (MTUNDRAET4_2267), MTUNDRAET4_2719, MTUNDRAET4_3558.
* R-S-Glutathione => R-S-Cysteinylglycine + L-Glutamate. R-S-Glutathione + H2O <=> R-S-Cysteinylglycine + L-Glutamate (R03916, EC 2.3.2.2). Catalysed by gamma-glutamyltranspeptidase / glutathione hydrolase: ggt.
* R-S-Cysteinylglycine => S-Substituted L-cysteine + Glycine. R-S-Cysteinylglycine + H2O <=> S-Substituted L-cysteine + Glycine (R04951, EC 3.4.11.1, 3.4.11.2). Catalysed by leucyl aminopeptidase: MTUNDRAET4_0691, pepA; aminopeptidase N: pepN.
* Glutathione <=> Cys-Gly + 5-Oxoproline (R11861, EC 4.3.2.7). Catalysed by glutathione-specific gamma-glutamylcyclotransferase: MTUNDRAET4_1754.
* Glutathione => Glutathione disulfide. 2 Glutathione + ROOH <=> Glutathione disulfide + H2O + ROH (R12578, EC 1.11.1.27). Catalysed by glutaredoxin/glutathione-dependent peroxiredoxin: MTUNDRAET4_0534.
* NADP+ => NADPH. Isocitrate + NADP+ <=> 2-Oxoglutarate + CO2 + NADPH + H+ (R00267, EC 1.1.1.42). Catalysed by isocitrate dehydrogenase: icd (MTUNDRAET4_1768).
* NADP+ => NADPH. beta-D-Glucose 6-phosphate + NADP+ <=> D-Glucono-1,5-lactone 6-phosphate + NADPH + H+ (R02736, EC 1.1.1.363, 1.1.1.49). Catalysed by glucose-6-phosphate 1-dehydrogenase: zwf (MTUNDRAET4_0692).
* L-Ornithine => Putrescine. L-Ornithine <=> Putrescine + CO2 (R00670, EC 4.1.1.17). Catalysed by ornithine decarboxylase: MTUNDRAET4_0654, speF (MTUNDRAET4_1274).

Modules complete in this genome
* Glutathione biosynthesis, glutamate => glutathione (M00118)
